One subsystem of EMBL GEMs Nocardia otitidiscaviarum NBRC 14405, a genome-scale metabolic model of Nocardia otitidiscaviarum NBRC 14405: 39 reactions and 31 genes.
The model file names no subsystems; reactions are grouped by the subsystem or pathway that their identifiers have in BiGG, VMH, KEGG or MetaCyc, so a group may be only a fragment of its pathway.

1. 4 aminobutyrate reversible transport in via proton symport
   4-Aminobutanoate [extracellular space] + H+ [extracellular space] <-> 4-Aminobutanoate [cytosol] + H+ [cytosol]
   Genes: WP_039809166.1

2. Acetoacetate transport via proton symport
   Acetoacetate [extracellular space] + H+ [extracellular space] <-> Acetoacetate [cytosol] + H+ [cytosol]

3. Acetaldehyde reversible transport
   Acetaldehyde [extracellular space] <-> Acetaldehyde [cytosol]
   Genes: none (spontaneous)

4. N-acetylneuraminate proton symport
   N-Acetylneuraminate [extracellular space] + H+ [extracellular space] -> N-Acetylneuraminate [cytosol] + H+ [cytosol]
   Genes: WP_051037091.1

5. L alanine reversible transport via proton symport
   L-Alanine [extracellular space] + H+ [extracellular space] <-> L-Alanine [cytosol] + H+ [cytosol]
   Genes: WP_039812087.1

6. D arabinose reversible transport
   D Arabinose [extracellular space] <-> D Arabinose [cytosol]

7. L arganine reversible transport via proton symport
   L-Arginine [extracellular space] + H+ [extracellular space] -> L-Arginine [cytosol] + H+ [cytosol]
   Genes: WP_029931315.1 or WP_051037027.1

8. ARGtiDF
   L-Arginine [extracellular space] <-> L-Arginine [cytosol]
   Genes: WP_051037027.1

9. Aspartate transport via proton symport (2 H)
   L-Aspartate [extracellular space] + 2 H+ [extracellular space] -> L-Aspartate [cytosol] + 2 H+ [cytosol]
   Genes: WP_039811654.1

10. Benzoate transport (diffusion)
   Benzoate [extracellular space] <-> Benzoate [cytosol]
   Genes: none (spontaneous)

11. CAATPS
   ATP [cytosol] + 2 Calcium [cytosol] + H2O [cytosol] -> ADP [cytosol] + Phosphate [cytosol] + 2 Calcium [extracellular space] + H+ [extracellular space]
   Genes: WP_051038235.1

12. Choline transport via proton symport
   Choline [extracellular space] + H+ [extracellular space] <-> Choline [cytosol] + H+ [cytosol]
   Genes: WP_039814216.1

13. CO2 transporter via diffusion
   CO2 [extracellular space] <-> CO2 [cytosol]
   Genes: none (spontaneous)

14. Deoxyribose transport via ABC system
   ATP [cytosol] + H2O [cytosol] + Deoxyribose [extracellular space] -> ADP [cytosol] + H+ [cytosol] + Phosphate [cytosol] + Deoxyribose [cytosol]
   Genes: WP_029931952.1 and FOH10_RS19380 [WP_039815619_1] and WP_039819288.1 and WP_051038300.1

15. Fumarate transport via proton symport (2 H)
   Fumarate [extracellular space] + 2 H+ [extracellular space] -> Fumarate [cytosol] + 2 H+ [cytosol]
   Genes: WP_039811654.1

16. D-glucose transport in via proton symport
   D-Glucose [extracellular space] + H+ [extracellular space] -> D-Glucose [cytosol] + H+ [cytosol]
   Genes: WP_039817063.1

17. Glyceraldehyde facilitated diffusion
   D-Glyceraldehyde [extracellular space] <-> D-Glyceraldehyde [cytosol]
   Genes: WP_039813644.1

18. Glycerol transport via channel
   Glycerol [cytosol] <-> Glycerol [extracellular space]
   Genes: FOH10_RS24585 [WP_039810827_1] or WP_039813644.1

19. Guanine reversible transport via proton symport
   Guanine [extracellular space] + H+ [extracellular space] -> Guanine [cytosol] + H+ [cytosol]
   Genes: WP_039810728.1

20. H2O transport via diffusion
   H2O [extracellular space] <-> H2O [cytosol]
   Genes: WP_039811279.1 (can also be spontaneous)

21. H2St
   Hydrogen sulfide [extracellular space] <-> Hydrogen sulfide [cytosol]
   Genes: none (spontaneous)

22. Hypoxanthine reversible transport via proton symport
   H+ [extracellular space] + Hypoxanthine [extracellular space] -> H+ [cytosol] + Hypoxanthine [cytosol]
   Genes: WP_039810728.1

23. Potassium reversible transport  via proton symport
   H+ [extracellular space] + Potassium [extracellular space] -> H+ [cytosol] + Potassium [cytosol]
   Genes: WP_029924160.1 or WP_039819127.1 or WP_039819201.1 or (WP_029924160.1 and WP_039819158.1)

24. Lactose transport via proton symport
   H+ [extracellular space] + Lactose [extracellular space] <-> H+ [cytosol] + Lactose [cytosol]

25. LYStiDF
   L-Lysine [extracellular space] <-> L-Lysine [cytosol]
   Genes: WP_051037027.1

26. Malate transport via proton symport (2 H)
   2 H+ [extracellular space] + L-Malate [extracellular space] -> 2 H+ [cytosol] + L-Malate [cytosol]
   Genes: WP_039811654.1

27. Sodium proton antiporter  HNA is 11
   Sodium [cytosol] + H+ [extracellular space] -> H+ [cytosol] + Sodium [extracellular space]
   Genes: WP_039814481.1 or WP_039815473.1 or WP_081592697.1

28. Ammonia reversible transport
   Ammonium [extracellular space] <-> Ammonium [cytosol]
   Genes: WP_029930040.1 (can also be spontaneous)

29. NO transport (diffusion)
   Nitric oxide [extracellular space] <-> Nitric oxide [cytosol]

30. O2 transport  diffusion
   O2 [extracellular space] <-> O2 [cytosol]
   Genes: none (spontaneous)

31. Ornithine transport via diffusion
   Ornithine [extracellular space] <-> Ornithine [cytosol]
   Genes: WP_051037027.1

32. Phosphate reversible transport via symport
   H+ [extracellular space] + Phosphate [extracellular space] <-> H+ [cytosol] + Phosphate [cytosol]
   Genes: WP_051038272.1

33. Pantothenate reversible transport via proton symport
   H+ [extracellular space] + (R)-Pantothenate [extracellular space] <-> H+ [cytosol] + (R)-Pantothenate [cytosol]
   Genes: WP_029924007.1

34. L proline reversible transport via proton symport
   H+ [extracellular space] + L-Proline [extracellular space] <-> H+ [cytosol] + L-Proline [cytosol]
   Genes: WP_039819426.1 or WP_051037091.1

35. Na+/Proline-L symporter
   Sodium [extracellular space] + L-Proline [extracellular space] -> Sodium [cytosol] + L-Proline [cytosol]
   Genes: WP_039819426.1 or WP_085996490.1

36. Spermidine transport out via proton antiport
   Spermidine [cytosol] + H+ [extracellular space] -> H+ [cytosol] + Spermidine [extracellular space]
   Genes: WP_039819375.1

37. Succinate transport via proton symport (2 H)
   2 H+ [extracellular space] + Succinate [extracellular space] -> 2 H+ [cytosol] + Succinate [cytosol]
   Genes: WP_039811654.1

38. Succinate transport via proton symport
   H+ [extracellular space] + Succinate [extracellular space] <-> H+ [cytosol] + Succinate [cytosol]
   Genes: WP_039811654.1 or WP_039816792.1

39. Urea transport via facilitate diffusion
   Urea [extracellular space] <-> Urea [cytosol]
   Genes: WP_039813644.1

Genes: WP_039809166.1, WP_051037091.1, WP_039812087.1, WP_029931315.1, WP_051037027.1, WP_039811654.1, WP_051038235.1, WP_039814216.1, WP_029931952.1, FOH10_RS19380, WP_039819288.1, WP_051038300.1, WP_039817063.1, WP_039813644.1, FOH10_RS24585, WP_039810728.1, WP_039811279.1, WP_029924160.1, WP_039819127.1, WP_039819201.1, WP_039819158.1, WP_039814481.1, WP_039815473.1, WP_081592697.1, WP_029930040.1, WP_051038272.1, WP_029924007.1, WP_039819426.1, WP_085996490.1, WP_039819375.1, WP_039816792.1

Subsystem: Transport, extracellular